Organism: Medicago truncatula
Source: MapMan bin assignment (PLAZA 5.0)

Genes assigned to this bin (1):
- Medtr1g090730

MapMan bin: Photosynthesis > calvin cycle > NADPH-dependent malate dehydrogenase
Identifier: 1.2.12
Parent bin: Photosynthesis > calvin cycle
